Organism: Canis familiaris

Inferred computationally, by protein orthology, from the curated human pathway; names of forms and residue numbers follow that pathway's proteins.

Steps in order:

Step 1: ETA is phosphorylated to PETA by CHK/ETNK
Reaction: ETA + ATP -> PETA + ADP
Takes place in: cytosol
Catalyst: CHK/ETNK, ethanolamine kinase activity (EC 2.7.1.82)
Where:
  ETA = ethanolaminium(1+)
  PETA = O-phosphoethanolamine
  CHK/ETNK = any of CHKA:CHKA, CHKB:CHKB, CHKA:CHKB, ETNK1, ETNK2
  CHKA:CHKA = complex of 2 CHKA
  CHKB:CHKB = complex of 2 CHKB
  CHKA:CHKB = complex of CHKA, CHKB
References, PMID: 19915674, 11044454
Followed by: step 2, step 4, step 3

Step 2: PETA is dephosphorylated to ETA by PHOSPHO1
Reaction: PETA + H2O -> ETA + Pi
Takes place in: cytosol
Catalyst: PHOSPHO1:Mg2+, phosphoethanolamine phosphatase activity (EC 3.1.3.75)
Where:
  PHOSPHO1:Mg2+ = complex of PHOSPHO1, Mg2+
References, PMID: 15175005
Followed by: step 1

Step 3: PETA and CTP are condensed to CDP-ETA by PCY2
Reaction: PETA + CTP -> PPi + CDP-ETA
Takes place in: cytosol
Catalyst: PCYT2 dimer [endoplasmic reticulum membrane], ethanolamine-phosphate cytidylyltransferase activity (EC 2.7.7.14)
Where:
  CDP-ETA = CDP-ethanolamine(1-)
  PCYT2 dimer = complex of 2 PCYT2
References, PMID: 18583706, 9083101
Followed by: step 6

Step 4: PXLP-K278-ETNPPL tetramer hydrolyses PETA
Reaction: H2O + PETA -> Pi + NH3 + CH3CHO
Takes place in: mitochondrial matrix
Catalyst: PXLP-K278-ETNPPL tetramer, ethanolamine-phosphate phospho-lyase activity (EC 4.2.3.2)
Where:
  CH3CHO = acetaldehyde
  PXLP-K278-ETNPPL tetramer = complex of 4 PXLP-K278-ETNPPL
  PXLP-K278-ETNPPL: with N6-pyridoxal phosphate-L-lysine at 278
References, PMID: 22241472

Step 5: PA is dephosphorylated to DAG by LPIN
Reaction: H2O [cytosol] + PA [endoplasmic reticulum membrane] -> Pi [cytosol] + DAG [endoplasmic reticulum membrane]
Catalyst: LPIN [endoplasmic reticulum membrane], phosphatidate phosphatase activity (EC 3.1.3.4)
Where:
  PA = phosphatidate(2-)
  DAG = 1,2-diacyl-sn-glycerol
  LPIN = any of LPIN1:Mg2+, LPIN2:Mg2+, LPIN3:Mg2+
  LPIN1:Mg2+ = complex of Mg2+, LPIN1
  LPIN2:Mg2+ = complex of Mg2+, LPIN2
  LPIN3:Mg2+ = complex of Mg2+, LPIN3
References, PMID: 17158099, 18694939
Follows, from another pathway: 1-acyl LPA is acylated to PA by AGPAT (LPAAT); PC is hydrolyzed to PA and choline by PLD1/2
Followed by: step 6
Leads on, in another pathway, to: CDP-Cho and DAG are converted to PC by CEPT1 at the ER membrane

Step 6: CDP-ETA and DAG are converted to PE by CEPT1/EPT1
Reaction: DAG [endoplasmic reticulum membrane] + CDP-ETA [cytosol] -> PE [endoplasmic reticulum membrane] + CMP [cytosol]
Catalyst: CEPT1/EPT1 [endoplasmic reticulum membrane], ethanolaminephosphotransferase activity (EC 2.7.8.1)
Where:
  PE = phosphatidylethanolamine zwitterion
  CMP = cytidine 5'-monophosphate(2-)
  CEPT1/EPT1 = any of CEPT1:Mg2+/Mn2+, EPT1:Mg2+/Mn2+
  CEPT1:Mg2+/Mn2+ = complex of CEPT1, Mg2+/Mn2+
  Mg2+/Mn2+ = any of Mg2+, Mn2+
  EPT1:Mg2+/Mn2+ = complex of SELENOI, Mg2+/Mn2+
References, PMID: 17132865, 10893425, 12221122, 10191259, 12216837
Follows, from another pathway: TAG is hydrolyzed to DAG by PNPLA2/3; 2-MAG is transacylated to DAG by PNPLA2/3
Leads on, in another pathway, to: PE is hydrolyzed to 2-acyl LPE by PLA2[4]; PE is methylated to PC by PEMT; PE is converted to PS by PTDSS2; PE is hydrolyzed to 1-acyl LPE by PLA2[3]; PE is hydrolyzed to 1-acyl LPE by PLA2[2]

Genes (12): CEPT1, CHKA, CHKB, ETNK1, ETNK2, ETNPPL, LPIN1, LPIN2, LPIN3, PCYT2, PHOSPHO1, SELENOI

Name of the pathway: Synthesis of PE
Reactome R-CFA-1483213; GO: phosphatidylethanolamine biosynthetic process (GO:0006646)

Part of: Glycerophospholipid biosynthesis

References, PMID: 2332429, 1898727, 12221122